Pathway: Methane metabolism - Paenibacillus graminis
KEGG pathway pgm00680
Organism: Paenibacillus graminis (Prokaryotes > Bacteria > Bacilli > Paenibacillus)
The steps and any description are KEGG's general ones. This genome's genes are matched to them by orthology.
Class: Metabolism > Energy metabolism

[Formaldehyde assimilation, ribulose monophosphate pathway (module M00345, complete in this genome)]
(1) D-Ribulose 5-phosphate + Formaldehyde <=> D-arabino-Hex-3-ulose 6-phosphate (R05338, EC 4.1.2.43). Catalysed by 3-hexulose-6-phosphate synthase: PGRAT_31065.
(2) D-arabino-Hex-3-ulose 6-phosphate <=> D-Fructose 6-phosphate (R05339, EC 5.3.1.27). Catalysed by 6-phospho-3-hexuloisomerase: PGRAT_31060.
(3) D-Fructose 6-phosphate => D-Fructose 1,6-bisphosphate. ATP + D-Fructose 6-phosphate <=> ADP + D-Fructose 1,6-bisphosphate (R00756, EC 2.7.1.11). Catalysed by 6-phosphofructokinase 1: PGRAT_11920; 6-phosphofructokinase 2: PGRAT_09895.
(4) D-Fructose 1,6-bisphosphate <=> D-Glyceraldehyde 3-phosphate. D-Fructose 1,6-bisphosphate <=> Glycerone phosphate + D-Glyceraldehyde 3-phosphate (R01068, EC 4.1.2.13). Catalysed by fructose-bisphosphate aldolase, class I: PGRAT_11030; fructose-bisphosphate aldolase, class II: PGRAT_00600, PGRAT_23520, PGRAT_23800.

[Serine biosynthesis, glycerate-3P => serine (module M00020, complete in this genome)]
(1) 3-Phospho-D-glycerate => 3-Phosphonooxypyruvate. 3-Phospho-D-glycerate + NAD+ <=> 3-Phosphonooxypyruvate + NADH + H+ (R01513, EC 1.1.1.95). Catalysed by D-3-phosphoglycerate dehydrogenase / 2-oxoglutarate reductase: PGRAT_21035.
(2) 3-Phosphonooxypyruvate => O-Phospho-L-serine. O-Phospho-L-serine + 2-Oxoglutarate <=> 3-Phosphonooxypyruvate + L-Glutamate (R04173, EC 2.6.1.52). Catalysed by phosphoserine aminotransferase: PGRAT_10020.
(3) O-Phospho-L-serine => L-Serine. O-Phospho-L-serine + H2O <=> L-Serine + Orthophosphate (R00582, EC 3.1.3.3). Catalysed by phosphoserine phosphatase: PGRAT_17420.

[Further reactions]
  Glycine => L-Serine. 5,10-Methylenetetrahydrofolate + Glycine + H2O <=> Tetrahydrofolate + L-Serine (R00945, EC 2.1.2.1). Catalysed by glycine hydroxymethyltransferase: PGRAT_30205.
  2-Phospho-D-glycerate <=> Phosphoenolpyruvate. 2-Phospho-D-glycerate <=> Phosphoenolpyruvate + H2O (R00658, EC 4.2.1.11). Catalysed by enolase 1/2/3: eno (PGRAT_00920).
  Phosphoenolpyruvate => Oxaloacetate. Orthophosphate + Oxaloacetate <=> H2O + Phosphoenolpyruvate + CO2 (R00345, EC 4.1.1.31). Catalysed by phosphoenolpyruvate carboxylase: PGRAT_28890.
  Oxaloacetate => (S)-Malate. (S)-Malate + NAD+ <=> Oxaloacetate + NADH + H+ (R00342, EC 1.1.1.37). Catalysed by malate dehydrogenase: PGRAT_10825.
  Acetate <=> Acetyl phosphate. ATP + Acetate <=> ADP + Acetyl phosphate (R00315, EC 2.7.2.1). Catalysed by acetate kinase: PGRAT_20625.
  Acetate <=> Acetyl-CoA. ATP + Acetate + CoA <=> AMP + Diphosphate + Acetyl-CoA (R00235, EC 6.2.1.1). Catalysed by acetyl-CoA synthetase: PGRAT_04650, PGRAT_13315.
  (2R)-3-Sulfolactate => 3-Sulfopyruvate. (2R)-3-Sulfolactate + NAD+ <=> 3-Sulfopyruvate + NADH + H+ (R07136, EC 1.1.1.37). Catalysed by malate dehydrogenase: PGRAT_10825.
  D-Fructose 1,6-bisphosphate => D-Fructose 6-phosphate. D-Fructose 1,6-bisphosphate + H2O <=> D-Fructose 6-phosphate + Orthophosphate (R00762, EC 3.1.3.11). Catalysed by fructose-1,6-bisphosphatase II: glpX (PGRAT_06135).
  L-Serine => 5,10-Methylenetetrahydromethanopterin. L-Serine + 5,6,7,8-Tetrahydromethanopterin <=> 5,10-Methylenetetrahydromethanopterin + Glycine + H2O (R09099, EC 2.1.2.1). Catalysed by glycine hydroxymethyltransferase: PGRAT_30205.
  2-Phospho-D-glycerate <=> 3-Phospho-D-glycerate (R01518, EC 5.4.2.11, 5.4.2.12). Catalysed by 2,3-bisphosphoglycerate-dependent phosphoglycerate mutase: PGRAT_06460, gpmA (PGRAT_26770); 2,3-bisphosphoglycerate-independent phosphoglycerate mutase: PGRAT_00915; 2,3-bisphosphoglycerate-dependent phosphoglycerate mutase: PGRAT_06260.
  CO2 => Formate. CO2 + Hydrogen <=> Formate (R12754, EC 1.17.98.5). Catalysed by formate dehydrogenase (hydrogenase) / hydrogen-dependent carbon dioxide reductase: PGRAT_17960; iron hydrogenase HydA2: PGRAT_17950; FeS-containing electron transfer protein: PGRAT_17945, PGRAT_17955.
  Acetyl-CoA => Pyruvate. 2 Reduced ferredoxin + Acetyl-CoA + CO2 + 2 H+ <=> 2 Oxidized ferredoxin + Pyruvate + CoA (R01196, EC 1.2.7.1). Catalysed by pyruvate ferredoxin oxidoreductase alpha subunit: PGRAT_17840; pyruvate ferredoxin oxidoreductase gamma subunit: PGRAT_17845.
  Coenzyme F420 => Reduced coenzyme F420. Coenzyme F420 + Hydrogen <=> Reduced coenzyme F420 (R03025, EC 1.12.98.1). Catalysed by coenzyme F420 hydrogenase subunit beta: PGRAT_08430.
  S-(Hydroxymethyl)glutathione => S-Formylglutathione. S-(Hydroxymethyl)glutathione + NAD+ <=> S-Formylglutathione + NADH + H+ (R06983, EC 1.1.1.284). Catalysed by S-(hydroxymethyl)glutathione dehydrogenase / alcohol dehydrogenase: PGRAT_16040, PGRAT_16815.

[Modules complete in this genome]
  Serine biosynthesis, glycerate-3P => serine (M00020)
  Formaldehyde assimilation, ribulose monophosphate pathway (M00345)
